# Chromatin organisation > chromatin structure > DNA bridging

Organism: Oropetium thomaeum
Source: MapMan bin assignment (PLAZA 5.0)

Chromatin organisation > chromatin structure > DNA bridging > linker histone (H1) (4):
Ot_Chr6_g01447, Ot_Chr7_g23034, Ot_Chr10_g16989, Ot_Chr4_g07878

Identifier: 12.1.2
Parent bin: Chromatin organisation > chromatin structure
Child terms with annotated genes: Chromatin organisation > chromatin structure > DNA bridging > linker histone (H1) (4)
